# Coenzyme metabolism > iron-sulfur cluster assembly machinery > mitochondrial ISC system

Organism: Zea mays
Source: MapMan bin assignment (PLAZA 5.0)

Coenzyme metabolism > iron-sulfur cluster assembly machinery > mitochondrial ISC system > assembly phase (17):
LOC100285690, LOC100284347, LOC100279847, LOC100280542, LOC100193390, Zm00001eb354900, LOC100216688, LOC100282194, LOC100284365, Zm00001eb021100, Zm00001eb030940, LOC109946102, LOC100280962, Zm00001eb156390, Zm00001eb343430, LOC109946101, LOC100273266

Coenzyme metabolism > iron-sulfur cluster assembly machinery > mitochondrial ISC system > transfer phase (10):
- LOC100280888 (aminomethyltransferase)
- LOC100284464 (nucleotide-binding protein-like)
- LOC100282007 (uncharacterized LOC100282007)
- Zm00001eb334200
- LOC100285374 (heat shock 70 kDa protein)
- LOC103651583 (iron-sulfur cluster co-chaperone protein HscB homolog)
- LOC100286241 (heat shock 70 kDa protein)
- LOC100192708 (uncharacterized LOC100192708)
- LOC100282756 (nucleotide-binding protein pseudogene)
- LOC100191408 (uncharacterized LOC100191408)

Coenzyme metabolism > iron-sulfur cluster assembly machinery > mitochondrial ISC system > export machinery (2):
- LOC100281926 (augmenter of liver regeneration)
- LOC103634613 (ABC transporter B family member 25, mitochondrial)

Identifier: 7.11.2
Parent bin: Coenzyme metabolism > iron-sulfur cluster assembly machinery
Child terms with annotated genes: Coenzyme metabolism > iron-sulfur cluster assembly machinery > mitochondrial ISC system > assembly phase (17); Coenzyme metabolism > iron-sulfur cluster assembly machinery > mitochondrial ISC system > transfer phase (10); Coenzyme metabolism > iron-sulfur cluster assembly machinery > mitochondrial ISC system > export machinery (2)
